AGORA2 Pseudoramibacter alactolyticus ATCC 23263: Biotin metabolism
Organism: Pseudoramibacter alactolyticus ATCC 23263
5 reactions and 9 genes.
Reactions are grouped by the subsystem they have in other AGORA2 strains.

- L-alanine + H+ + Pimeloyl-CoA <-> 8-Amino-7-oxononanoate + CO2 + CoA in the cytoplasm. 8-amino-7-oxononanoate synthase (EC 2.3.1.47), no gene assigned.
- 8-Amino-7-oxononanoate + S-Adenosyl-L-methionine <-> S-Adenosyl-4-methylthio-2-oxobutanoate + 7,8-Diaminononanoate in the cytoplasm. adenosylmethionine-8-amino-7-oxononanoate transaminase (EC 2.6.1.62), encoded by 887929.3.1363.peg or 887929.3.1364.peg or 887929.3.1365.peg.
- ATP + CO2 + 7,8-Diaminononanoate -> ADP + Dethiobiotin + 3 H+ + phosphate in the cytoplasm. dethiobiotin synthase (EC 6.3.3.3), encoded by 887929.3.1366.peg.
- S-Adenosyl-L-methionine + Dethiobiotin + Sulfur -> Biotin + 5-Deoxyadenosine + H+ + L-methionine in the cytoplasm. Biotin synthase (EC 2.8.1.6), encoded by 887929.3.1367.peg or 887929.3.1437.peg.
- Holocarboxylase (biotin covalent bound to Lys residue of apoC) + ATP + Bicarbonate -> ADP + Carboxybiotin-carboxyl-carrier protein + H+ + phosphate in the cytoplasm. biotin-carboxyl-carrier-protein:carbon-dioxide ligase (ADP-forming), encoded by g.3589.peg.783 and g.3589.peg.934 and g.3589.peg.249 and unknown gene.